One subsystem of Saccharomyces_eubayanus (Yeast-Species-GEMs, models), a genome-scale metabolic model of Saccharomyces eubayanus: 71 reactions and 50 genes.

1. 3-methyl-2-oxobutanoate decarboxylase, EC 4.1.1.-, 4.1.1.1, 4.1.1.43, 4.1.1.74
   3-methyl-2-oxobutanoate + H+ => carbon dioxide + isobutyraldehyde  (cytoplasm)
   Genes: A0A0L8RLH3_SACEU or A0A0L8RJ93_SACEU or A0A0L8RJ93_SACEU or A0A0L8RJ93_SACEU
   MetaNetX MNXR94922

2. aldehyde dehydrogenase (isobutyl alcohol, NAD), EC 1.1.1.-, 1.1.1.1, 1.1.1.284
   H+ + isobutyraldehyde + NADH => isobutanol + NAD  (cytoplasm)
   Genes: A0A0L8RHR5_SACEU or A0A0L8RL32_SACEU or A0A0L8RHR5_SACEU or A0A0L8RMS4_SACEU or A0A0L8RDA2_SACEU
   MetaNetX MNXR95718

3. aldehyde dehydrogenase (isobutyl alcohol, NADP), EC 1.1.1.2
   H+ + isobutyraldehyde + NADPH => isobutanol + NADP(+)  (cytoplasm)
   Genes: A0A0L8RDZ0_SACEU
   MetaNetX MNXR95719

4. aldehyde dehydrogenase (acetaldehyde, NADP), EC 1.2.1.4
   acetaldehyde + H2O + NADP(+) => acetate + 2 H+ + NADPH  (cytoplasm)
   Genes: A0A0L8R9Z8_SACEU or A0A0L8RBL6_SACEU or A0A0L8RKK9_SACEU
   KEGG R00711; MetaNetX MNXR95750

5. acetyl-CoA synthetase, EC 6.2.1.1
   acetate + ATP + coenzyme A => acetyl-CoA + AMP + diphosphate  (cytoplasm)
   Genes: A0A0L8RQA0_SACEU or A0A0L8RF76_SACEU
   KEGG R00235; MetaNetX MNXR95413

6. aldehyde dehydrogenase (indole-3-acetaldehyde, NADP), EC 1.2.1.4
   H2O + indol-3-ylacetaldehyde + NADP(+) => 2 H+ + indole-3-acetate + NADPH  (cytoplasm)
   Genes: A0A0L8R9Z8_SACEU or A0A0L8RBL6_SACEU or A0A0L8RKK9_SACEU
   MetaNetX MNXR95746

7. 3-methyl-2-oxopentanoate decarboxylase, EC 4.1.1.-, 4.1.1.1, 4.1.1.43, 4.1.1.74
   (S)-3-methyl-2-oxopentanoate + H+ => 2-methylbutanal + carbon dioxide  (cytoplasm)
   Genes: A0A0L8RLH3_SACEU or A0A0L8RJ93_SACEU or A0A0L8RJ93_SACEU or A0A0L8RJ93_SACEU
   KEGG R03894; MetaNetX MNXR94925

8. aldehyde dehydrogenase (2-methylbutanol, NAD), EC 1.1.1.-, 1.1.1.1, 1.1.1.284
   2-methylbutanal + H+ + NADH => 2-methylbutanol + NAD  (cytoplasm)
   Genes: A0A0L8RHR5_SACEU or A0A0L8RL32_SACEU or A0A0L8RHR5_SACEU or A0A0L8RMS4_SACEU or A0A0L8RDA2_SACEU
   MetaNetX MNXR95716

9. aldehyde dehydrogenase (2-methylbutanol, NADP), EC 1.1.1.-, 1.1.1.2
   2-methylbutanal + H+ + NADPH => 2-methylbutanol + NADP(+)  (cytoplasm)
   Genes: A0A0L8RBP2_SACEU or Saccharomyces_eubayanus@Seq_3527 or A0A0L8RDZ0_SACEU
   MetaNetX MNXR95717

10. 4-methyl-2-oxopentanoate decarboxylase, EC 4.1.1.-
   4-methyl-2-oxopentanoate + H+ => 3-methylbutanal + carbon dioxide  (cytoplasm)
   Genes: A0A0L8RLH3_SACEU or A0A0L8RJ93_SACEU or A0A0L8RJ93_SACEU or A0A0L8RJ93_SACEU
   MetaNetX MNXR95033

11. aldehyde dehydrogenase (isoamyl alcohol, NAD), EC 1.1.1.-, 1.1.1.1, 1.1.1.284
   3-methylbutanal + H+ + NADH => isoamylol + NAD  (cytoplasm)
   Genes: A0A0L8RHR5_SACEU or A0A0L8RL32_SACEU or A0A0L8RHR5_SACEU or A0A0L8RMS4_SACEU or A0A0L8RDA2_SACEU
   KEGG R05685; MetaNetX MNXR95720

12. aldehyde dehydrogenase (isoamyl alcohol, NADP), EC 1.1.1.2
   3-methylbutanal + H+ + NADPH => isoamylol + NADP(+)  (cytoplasm)
   Genes: A0A0L8RDZ0_SACEU
   KEGG R05686; MetaNetX MNXR95721

13. acetyl-CoA synthetase nuclear, EC 6.2.1.1
   acetate + ATP + coenzyme A => acetyl-CoA + AMP + diphosphate  (nucleus)
   Genes: A0A0L8RQA0_SACEU or A0A0L8RF76_SACEU
   KEGG R00235; MetaNetX MNXR95413

14. mitochondrial alcohol dehydrogenase, EC 1.1.1.1
   acetaldehyde + H+ + NADH => ethanol + NAD  (mitochondrion)
   Genes: A0A0L8RHR5_SACEU or A0A0L8RHR5_SACEU or A0A0L8RMS4_SACEU or A0A0L8RDA2_SACEU or A0A0L8RKY0_SACEU
   KEGG R00754; MetaNetX MNXR95725

15. aldehyde dehydrogenase (2-methylbutanol, NAD), EC 1.1.1.1
   2-methylbutanal + H+ + NADH => 2-methylbutanol + NAD  (mitochondrion)
   Genes: A0A0L8RHR5_SACEU or A0A0L8RHR5_SACEU or A0A0L8RMS4_SACEU or A0A0L8RDA2_SACEU or A0A0L8RKY0_SACEU
   MetaNetX MNXR95716

16. aldehyde dehydrogenase (2-phenylethanol, NAD), EC 1.1.1.-, 1.1.1.1, 1.1.1.284
   H+ + NADH + phenylacetaldehyde => 2-phenylethanol + NAD  (cytoplasm)
   Genes: A0A0L8RHR5_SACEU or A0A0L8RL32_SACEU or A0A0L8RHR5_SACEU or A0A0L8RMS4_SACEU or A0A0L8RDA2_SACEU
   KEGG R02611; MetaNetX MNXR95722

17. aldehyde dehydrogenase (2-phenylethanol, NAD), EC 1.1.1.1
   H+ + NADH + phenylacetaldehyde => 2-phenylethanol + NAD  (mitochondrion)
   Genes: A0A0L8RHR5_SACEU or A0A0L8RHR5_SACEU or A0A0L8RMS4_SACEU or A0A0L8RDA2_SACEU or A0A0L8RKY0_SACEU
   KEGG R02611; MetaNetX MNXR95722

18. aldehyde dehydrogenase (2-phenylethanol, NADP), EC 1.1.1.2
   H+ + NADPH + phenylacetaldehyde => 2-phenylethanol + NADP(+)  (cytoplasm)
   Genes: A0A0L8RDZ0_SACEU
   MetaNetX MNXR95723

19. aldehyde dehydrogenase (3-aminopropanal, NAD), EC 1.2.1.3
   3-aminopropanal + H2O + NAD => beta-alanine + 2 H+ + NADH  (cytoplasm)
   Genes: A0A0L8RDC9_SACEU or A0A0L8RDI5_SACEU
   MetaNetX MNXR95748

20. aldehyde dehydrogenase (acetylaldehyde, NAD), EC 1.2.1.5
   acetaldehyde + H2O + NAD => acetate + 2 H+ + NADH  (mitochondrion)
   Genes: A0A0L8R9Z8_SACEU or A0A0L8RBL6_SACEU or A0A0L8RKK9_SACEU
   KEGG R00710; MetaNetX MNXR95749

21. acetyl-CoA synthetase, EC 6.2.1.1
   acetate + ATP + coenzyme A => acetyl-CoA + AMP + diphosphate  (mitochondrion)
   Genes: A0A0L8RQA0_SACEU or A0A0L8RF76_SACEU
   KEGG R00235; MetaNetX MNXR95413

22. aldehyde dehydrogenase (acetylaldehyde, NADP), EC 1.2.1.5
   acetaldehyde + H2O + NADP(+) => acetate + 2 H+ + NADPH  (mitochondrion)
   Genes: A0A0L8R9Z8_SACEU or A0A0L8RBL6_SACEU or A0A0L8RKK9_SACEU
   KEGG R00711; MetaNetX MNXR95750

23. aldehyde dehydrogenase (indole-3-acetaldehyde, NAD), EC 1.2.1.5
   H2O + indol-3-ylacetaldehyde + NAD => 2 H+ + indole-3-acetate + NADH  (mitochondrion)
   Genes: A0A0L8R9Z8_SACEU or A0A0L8RBL6_SACEU or A0A0L8RKK9_SACEU
   KEGG R02678; MetaNetX MNXR95744

24. aldehyde dehydrogenase (indole-3-acetaldehyde, NADP), EC 1.2.1.5
   H2O + indol-3-ylacetaldehyde + NADP(+) => 2 H+ + indole-3-acetate + NADPH  (mitochondrion)
   Genes: A0A0L8R9Z8_SACEU or A0A0L8RBL6_SACEU or A0A0L8RKK9_SACEU
   MetaNetX MNXR95746

25. aldehyde dehydrogenase (isoamyl alcohol, NAD), EC 1.1.1.1
   3-methylbutanal + H+ + NADH => isoamylol + NAD  (mitochondrion)
   Genes: A0A0L8RHR5_SACEU or A0A0L8RHR5_SACEU or A0A0L8RMS4_SACEU or A0A0L8RDA2_SACEU or A0A0L8RKY0_SACEU
   KEGG R05685; MetaNetX MNXR95720

26. aldehyde dehydrogenase (isobutyl alcohol, NAD), EC 1.1.1.1
   H+ + isobutyraldehyde + NADH => isobutanol + NAD  (mitochondrion)
   Genes: A0A0L8RHR5_SACEU or A0A0L8RHR5_SACEU or A0A0L8RMS4_SACEU or A0A0L8RDA2_SACEU or A0A0L8RKY0_SACEU
   MetaNetX MNXR95718

27. aldehyde dehydrogenase (phenylacetaldehyde, NAD), EC 1.2.1.3
   H2O + NAD + phenylacetaldehyde => 2 H+ + NADH + phenylacetic acid  (cytoplasm)
   Genes: A0A0L8RDI5_SACEU
   KEGG R02536; MetaNetX MNXR95743

28. aldehyde dehydrogenase (tryptophol, NAD), EC 1.1.1.1
   H+ + indol-3-ylacetaldehyde + NADH => NAD + tryptophol  (mitochondrion)
   Genes: A0A0L8RHR5_SACEU or A0A0L8RHR5_SACEU or A0A0L8RMS4_SACEU or A0A0L8RDA2_SACEU or A0A0L8RKY0_SACEU
   KEGG R02679; MetaNetX MNXR95724

29. Aminobutyraldehyde dehydrogenase, EC 1.2.1.5
   4-aminobutanal + H2O + NAD => gamma-aminobutyrate + 2 H+ + NADH  (mitochondrion)
   Genes: A0A0L8R9Z8_SACEU or A0A0L8RBL6_SACEU or A0A0L8RKK9_SACEU
   KEGG R02549; MetaNetX MNXR95191

30. D-fructose 1-phosphate D-glyceraldehyde-3-phosphate-lyase, EC 4.1.2.13
   D-fructose 1-phosphate <=> D-glyceraldehyde + dihydroxyacetone phosphate  (cytoplasm)
   Genes: A0A0L8RGD7_SACEU
   KEGG R02568; MetaNetX MNXR99460

31. fructose-bisphosphate aldolase, EC 4.1.2.13
   D-fructose 1,6-bisphosphate <=> dihydroxyacetone phosphate + glyceraldehyde 3-phosphate  (cytoplasm)
   Genes: A0A0L8RGD7_SACEU
   MetaNetX MNXR124532

32. sedoheptulose 1,7-bisphosphate D-glyceraldehyde-3-phosphate-lyase, EC 4.1.2.13
   sedoheptulose 1,7-bisphosphate <=> D-erythrose 4-phosphate + dihydroxyacetone phosphate  (cytoplasm)
   Genes: A0A0L8RGD7_SACEU
   KEGG R01829; MetaNetX MNXR99461

33. triose-phosphate isomerase, EC 5.3.1.1
   dihydroxyacetone phosphate <=> glyceraldehyde 3-phosphate  (cytoplasm)
   Genes: A0A0L8RMW5_SACEU
   MetaNetX MNXR104918

34. glyceraldehyde-3-phosphate dehydrogenase, EC 1.2.1.12
   glyceraldehyde 3-phosphate + NAD + phosphate <=> 1,3-bisphospho-D-glycerate + H+ + NADH  (cytoplasm)
   Genes: A0A0L8RJP2_SACEU or A0A0L8RJP2_SACEU or A0A0L8RJP2_SACEU
   MetaNetX MNXR100040

35. diphosphoglyceromutase, EC 5.4.2.11
   1,3-bisphospho-D-glycerate <=> 2,3-bisphospho-D-glyceric acid + H+  (cytoplasm)
   Genes: A0A0L8RFH9_SACEU
   KEGG R01662; MetaNetX MNXR107112

36. phosphoglycerate kinase, EC 2.7.2.3
   1,3-bisphospho-D-glycerate + ADP <=> 3-phosphonato-D-glycerate(3-) + ATP  (cytoplasm)
   Genes: A0A0L8RNG0_SACEU
   KEGG R01512; MetaNetX MNXR102538

37. phosphoglycerate mutase, EC 5.4.2.11
   3-phosphonato-D-glycerate(3-) <=> 2-phospho-D-glyceric acid  (cytoplasm)
   Genes: A0A0L8RBJ9_SACEU or A0A0L8RFH9_SACEU
   KEGG R01518; MetaNetX MNXR102547

38. enolase, EC 4.2.1.11
   2-phospho-D-glyceric acid <=> H2O + phosphoenolpyruvate  (cytoplasm)
   Genes: A0A0L8RKR9_SACEU or A0A0L8RKR9_SACEU
   KEGG R00658; MetaNetX MNXR97932

39. pyruvate kinase, EC 2.7.1.40
   ADP + H+ + phosphoenolpyruvate => ATP + pyruvate  (cytoplasm)
   Genes: A0A0L8RPI4_SACEU or A0A0L8RBL2_SACEU
   KEGG R00200; MetaNetX MNXR103371

40. pyruvate decarboxylase, EC 4.1.1.-, 4.1.1.1, 4.1.1.43, 4.1.1.74
   H+ + pyruvate => acetaldehyde + carbon dioxide  (cytoplasm)
   Genes: A0A0L8RLH3_SACEU or A0A0L8RJ93_SACEU or A0A0L8RJ93_SACEU or A0A0L8RJ93_SACEU
   KEGG R00224; MetaNetX MNXR103379

41. acetaldehyde condensation, EC 4.1.1.-, 4.1.1.1, 4.1.1.43, 4.1.1.74
   2 acetaldehyde => (R)-acetoin  (cytoplasm)
   Genes: A0A0L8RLH3_SACEU or A0A0L8RJ93_SACEU or A0A0L8RJ93_SACEU or A0A0L8RJ93_SACEU
   MetaNetX MNXR95211

42. pyruvate decarboxylase (acetoin-forming), EC 4.1.1.-, 4.1.1.1, 4.1.1.43, 4.1.1.74
   acetaldehyde + H+ + pyruvate => (R)-acetoin + carbon dioxide  (cytoplasm)
   Genes: A0A0L8RLH3_SACEU or A0A0L8RJ93_SACEU or A0A0L8RJ93_SACEU or A0A0L8RJ93_SACEU
   MetaNetX MNXR103380

43. alcohol dehydrogenase, (acetaldehyde to ethanol), EC 1.1.1.1
   acetaldehyde + H+ + NADH => ethanol + NAD  (cytoplasm)
   Genes: A0A0L8RHR5_SACEU or A0A0L8RHR5_SACEU or A0A0L8RMS4_SACEU or A0A0L8RDA2_SACEU
   KEGG R00754; MetaNetX MNXR95725

44. alcohol dehydrogenase (ethanol to acetaldehyde), EC 1.1.1.1
   ethanol + NAD => acetaldehyde + H+ + NADH  (cytoplasm)
   Genes: A0A0L8RHR5_SACEU or A0A0L8RHR5_SACEU or A0A0L8RMS4_SACEU or A0A0L8RDA2_SACEU
   KEGG R00754; MetaNetX MNXR95725

45. acetaldehyde dehydrogenase, EC 1.2.1.3
   acetaldehyde + H2O + NAD => acetate + H+ + NADH  (cytoplasm)
   Genes: A0A0L8RDI5_SACEU or A0A0L8R9Z8_SACEU or A0A0L8RBL6_SACEU or A0A0L8RDC9_SACEU or A0A0L8RKK9_SACEU
   KEGG R00711; MetaNetX MNXR95750

46. formaldehyde dehydrogenase, EC 1.1.1.-, 1.1.1.1, 1.1.1.284
   formaldehyde + glutathione + NAD => H+ + NADH + S-formylglutathione  (cytoplasm)
   Genes: A0A0L8RL32_SACEU
   MetaNetX MNXR99236

47. glycine cleavage system, EC 1.4.4.2, 1.8.1.4, 2.1.2.10
   L-glycine + NAD + THF => 5,10-methylenetetrahydrofolate + ammonium + carbon dioxide + NADH  (mitochondrion)
   Genes: A0A0L8RPE1_SACEU and A0A0L8RNY4_SACEU and A0A0L8RKX5_SACEU and A0A0L8RDK2_SACEU

48. hexokinase (D-fructose:ATP), EC 2.7.1.1
   ATP + D-fructose => ADP + D-fructose 6-phosphate + H+  (cytoplasm)
   Genes: A0A0L8RIF7_SACEU or A0A0L8RF89_SACEU or A0A0L8RL34_SACEU
   KEGG R00760; MetaNetX MNXR106668

49. glucose-6-phosphate isomerase, EC 5.3.1.9
   D-glucose 6-phosphate <=> D-fructose 6-phosphate  (cytoplasm)
   Genes: A0A0L8RM19_SACEU
   KEGG R00771; MetaNetX MNXR106678

50. phosphofructokinase, EC 2.7.1.11
   ATP + D-fructose 6-phosphate => ADP + D-fructose 1,6-bisphosphate + H+  (cytoplasm)
   Genes: A0A0L8RDL9_SACEU or A0A0L8RK73_SACEU
   KEGG R00756; MetaNetX MNXR106666

51. fructose-bisphosphatase, EC 3.1.3.11
   D-fructose 1,6-bisphosphate + H2O => D-fructose 6-phosphate + phosphate  (cytoplasm)
   Genes: A0A0L8RF33_SACEU
   KEGG R00762; MetaNetX MNXR106670

52. hexokinase (D-glucose:ATP), EC 2.7.1.1, 2.7.1.2
   ATP + D-glucose => ADP + D-glucose 6-phosphate + H+  (cytoplasm)
   Genes: A0A0L8RIF7_SACEU or A0A0L8RMG9_SACEU or A0A0L8RPT1_SACEU or A0A0L8RF89_SACEU or A0A0L8RL34_SACEU
   KEGG R00299; MetaNetX MNXR100612

53. phosphoglucomutase, EC 5.4.2.2
   D-glucose 6-phosphate <=> D-glucose 1-phosphate  (cytoplasm)
   Genes: A0A0L8RFI3_SACEU or A0A0L8RDC4_SACEU
   KEGG R08639; MetaNetX MNXR102548

54. hexokinase (D-mannose:ATP), EC 2.7.1.1
   ATP + D-mannose => ADP + D-mannose 6-phosphate + H+  (cytoplasm)
   Genes: A0A0L8RIF7_SACEU or A0A0L8RF89_SACEU or A0A0L8RL34_SACEU
   KEGG R01326; MetaNetX MNXR95795

55. indole-3-pyruvate decarboxylase, EC 4.1.1.-, 4.1.1.1, 4.1.1.43, 4.1.1.74
   H+ + indole-3-pyruvate => carbon dioxide + indol-3-ylacetaldehyde  (cytoplasm)
   Genes: A0A0L8RLH3_SACEU or A0A0L8RJ93_SACEU or A0A0L8RJ93_SACEU or A0A0L8RJ93_SACEU
   KEGG R01974; MetaNetX MNXR100837

56. aldehyde dehydrogenase (tryptophol, NAD), EC 1.1.1.-, 1.1.1.1, 1.1.1.284
   H+ + indol-3-ylacetaldehyde + NADH => NAD + tryptophol  (cytoplasm)
   Genes: A0A0L8RHR5_SACEU or A0A0L8RL32_SACEU or A0A0L8RHR5_SACEU or A0A0L8RMS4_SACEU or A0A0L8RDA2_SACEU
   KEGG R02679; MetaNetX MNXR95724

57. phosphoenolpyruvate carboxykinase, EC 4.1.1.49
   ATP + oxaloacetate => ADP + carbon dioxide + phosphoenolpyruvate  (cytoplasm)
   Genes: A0A0L8RG21_SACEU
   KEGG R00341; MetaNetX MNXR103099

58. phosphopentomutase, EC 5.4.2.2, 5.4.2.7
   alpha-D-ribose 1-phosphate(2-) <=> ribose-5-phosphate  (cytoplasm)
   Genes: A0A0L8RFI3_SACEU or A0A0L8RDC4_SACEU or A0A0L8RDY8_SACEU
   MetaNetX MNXR103115

59. pyruvate dehydrogenase, EC 1.2.4.1, 1.8.1.4, 2.3.1.12
   coenzyme A + NAD + pyruvate => acetyl-CoA + carbon dioxide + NADH  (mitochondrion)
   Genes: A0A0L8RMJ2_SACEU and A0A0L8RNA7_SACEU and A0A0L8RKX5_SACEU and A0A0L8RD00_SACEU
   KEGG R00209; MetaNetX MNXR102425

60. tetrahydrofolate aminomethyltransferase, EC 1.4.4.2, 1.8.1.4, 2.1.2.10
   5,10-methenyl-THF + H2O => 5-formyltetrahydrofolic acid + H+  (mitochondrion)
   Genes: A0A0L8RPE1_SACEU and A0A0L8RNY4_SACEU and A0A0L8RKX5_SACEU and A0A0L8RDK2_SACEU
   MetaNetX MNXR99614

61. UDPglucose 4-epimerase, EC 5.1.3.2, 5.1.3.3
   UDP-D-glucose <=> UDP-D-galactose  (cytoplasm)
   Genes: A0A0L8RMS9_SACEU
   MetaNetX MNXR105057

62. glycine-cleavage complex (lipoamide), EC 1.4.4.2, 1.8.1.4, 2.1.2.10
   H+ + L-glycine + lipoamide => carbon dioxide + S(8)-aminomethyldihydrolipoamide  (mitochondrion)
   Genes: A0A0L8RPE1_SACEU and A0A0L8RNY4_SACEU and A0A0L8RKX5_SACEU and A0A0L8RDK2_SACEU
   MetaNetX MNXR100065

63. glycine-cleavage system (lipoamide), EC 1.4.4.2, 1.8.1.4, 2.1.2.10
   S(8)-aminomethyldihydrolipoamide + THF => 5,10-methylenetetrahydrofolate + ammonium + dihydrolipoamide  (mitochondrion)
   Genes: A0A0L8RPE1_SACEU and A0A0L8RNY4_SACEU and A0A0L8RKX5_SACEU and A0A0L8RDK2_SACEU

64. glycine-cleavage complex (lipoamide), EC 1.2.4.2, 1.4.4.2, 1.8.1.4, 2.1.2.10, 2.3.1.61
   dihydrolipoamide + NAD => H+ + lipoamide + NADH  (mitochondrion)
   Genes: (A0A0L8RPE1_SACEU and A0A0L8RNY4_SACEU and A0A0L8RKX5_SACEU and A0A0L8RDK2_SACEU) or (A0A0L8RN57_SACEU and A0A0L8RKX5_SACEU and A0A0L8RH29_SACEU)
   KEGG R01698; MetaNetX MNXR100066

65. oxoglutarate dehydrogenase (lipoamide), EC 1.2.4.2, 1.8.1.4, 2.3.1.61
   2-oxoglutarate + H+ + lipoamide => carbon dioxide + S(8)-succinyldihydrolipoamide  (mitochondrion)
   Genes: A0A0L8RN57_SACEU and A0A0L8RKX5_SACEU and A0A0L8RH29_SACEU
   MetaNetX MNXR95657

66. oxoglutarate dehydrogenase (dihydrolipoamide S-succinyltransferase), EC 1.2.4.2, 1.8.1.4, 2.3.1.61
   coenzyme A + S(8)-succinyldihydrolipoamide => dihydrolipoamide + succinyl-CoA  (mitochondrion)
   Genes: A0A0L8RN57_SACEU and A0A0L8RKX5_SACEU and A0A0L8RH29_SACEU
   MetaNetX MNXR95656

67. glycine-cleavage complex (lipoylprotein), EC 1.4.4.2, 1.8.1.4, 2.1.2.10
   H+ + L-glycine + lipoylprotein => carbon dioxide + S(8)-aminomethyldihydrolipoylprotein  (mitochondrion)
   Genes: A0A0L8RPE1_SACEU and A0A0L8RNY4_SACEU and A0A0L8RKX5_SACEU and A0A0L8RDK2_SACEU
   KEGG R03425; MetaNetX MNXR100067

68. glycine-cleavage complex (lipoylprotein), EC 1.4.4.2, 1.8.1.4, 2.1.2.10
   S(8)-aminomethyldihydrolipoylprotein + THF => 5,10-methylenetetrahydrofolate + ammonium + dihydrolipoylprotein  (mitochondrion)
   Genes: A0A0L8RPE1_SACEU and A0A0L8RNY4_SACEU and A0A0L8RKX5_SACEU and A0A0L8RDK2_SACEU

69. glycine-cleavage complex (lipoylprotein), EC 1.4.4.2, 1.8.1.4, 2.1.2.10
   dihydrolipoylprotein + NAD => H+ + lipoylprotein + NADH  (mitochondrion)
   Genes: A0A0L8RPE1_SACEU and A0A0L8RNY4_SACEU and A0A0L8RKX5_SACEU and A0A0L8RDK2_SACEU
   KEGG R03815; MetaNetX MNXR100069

70. phosphofructokinase (s7p), EC 2.7.1.11
   ATP + sedoheptulose 7-phosphate => ADP + H+ + sedoheptulose 1,7-bisphosphate  (cytoplasm)
   Genes: A0A0L8RDL9_SACEU or A0A0L8RK73_SACEU
   KEGG R01843; MetaNetX MNXR102510

71. sedoheptulose bisphosphatase, EC 3.1.3.37
   sedoheptulose 1,7-bisphosphate => phosphate + sedoheptulose 7-phosphate  (cytoplasm)
   Genes: A0A0L8RG52_SACEU
   KEGG R01845; MetaNetX MNXR104279

Subsystem: Gluconeogenesis